Target: Tm9sf2
Organism: Rattus norvegicus (translated from human by orthology)
Identifier: Q66HG5
Protein name: Transmembrane 9 superfamily member 2

Regulation collected from pathway and interaction resources:
1. Binding partners, no direction known: Smad4 [HPRD, SPIKE; PMID 15231748]